# Lysosome - Antrostomus carolinensis (chuck-will's-widow)
KEGG pathway acar04142
Organism: Antrostomus carolinensis (chuck-will's-widow) (Eukaryotes > Animals > Birds > other Neoaves)
Derived from the reference map by orthology, which does not show that the pathway is active here.
Class: Cellular Processes > Transport and catabolism

Lysosomes are membrane-delimited organelles in animal cells serving as the cell's main digestive compartment to which all sorts of macromolecules are delivered for degradation. They contain more than 40 hydrolases in an acidic environment (pH of about 5). After synthesis in the ER, lysosomal enzymes are decorated with mannose-6-phosphate residues, which are recognized by mannose-6-phosphate receptors in the trans-Golgi network. They are packaged into clathrin-coated vesicles and are transported to late endosomes. Substances for digestion are acquired by the lysosomes via a series of processes including endocytosis, phagocytosis, and autophagy.

Genes:
* ATP6V0A2 (104521333): V-type proton ATPase 116 kDa subunit a [K02154]
* ATP6V0A1 (104522211): V-type proton ATPase 116 kDa subunit a [K02154]
* ATP6V0A4 (104522230): V-type proton ATPase 116 kDa subunit a [K02154]
* ATP6V0D1 (104524908): V-type proton ATPase subunit d 1 [K02146]
* ATP6V1H (104527808): V-type proton ATPase subunit H [K02144]
* 104522963: V-type proton ATPase subunit S1 [K03662]
* ATP6V0C (104520022): V-type proton ATPase 16 kDa proteolipid subunit [K02155]
* ATP6V0B (104519270): V-type proton ATPase 21 kDa proteolipid subunit [K03661]
* DMXL1 (104530935): dmX-like protein 1 isoform X1 [K24155]
* DMXL2 (104520491): dmX-like protein 2 isoform X1 [K24155]
* WDR7 (104528518): WD repeat-containing protein 7 [K24738]
* 104530725: LOW QUALITY PROTEIN: nuclear receptor coactivator 7 [K25442]
* CTSB (104524292): cathepsin B [K01363; EC 3.4.22.1]
* CTSC (104522986): dipeptidyl peptidase 1 [K01275; EC 3.4.14.1]
* CTSD (104528979): cathepsin D [K01379; EC 3.4.23.5]
* 104532132: cathepsin E [K01382; EC 3.4.23.34]
* CTSE (104528006): cathepsin E [K01382; EC 3.4.23.34]
* 104531565: mast cell protease 1A [K01319; EC 3.4.21.20]
* 104528744: pro-cathepsin H [K01366; EC 3.4.22.16]
* 104527988: LOW QUALITY PROTEIN: cathepsin K-like [K01371; EC 3.4.22.38]
* 104530945: cathepsin L1-like [K01365; EC 3.4.22.15]
* 104519086: cathepsin L1 [K01365; EC 3.4.22.15]
* CTSO (104524885): cathepsin O [K01374; EC 3.4.22.42]
* CTSS (104518069): cathepsin S [K01368; EC 3.4.22.27]
* CTSZ (104519116): cathepsin Z [K08568; EC 3.4.18.1]
* LGMN (104520729): legumain isoform X1 [K01369; EC 3.4.22.34]
* GLA (104531235): alpha-galactosidase A [K01189; EC 3.2.1.22]
* 104531167: beta-galactosidase [K12309; EC 3.2.1.23]
* GAA (104531195): lysosomal alpha-glucosidase [K12316; EC 3.2.1.20]
* 104528727: LOW QUALITY PROTEIN: lysosomal acid glucosylceramidase-like [K01201; EC 3.2.1.45]
* IDUA (104528573): alpha-L-iduronidase [K01217; EC 3.2.1.76]
* 104524204: alpha-N-acetylgalactosaminidase [K01204; EC 3.2.1.49]
* GALC (104525364): galactocerebrosidase [K01202; EC 3.2.1.46]
* GUSB (104522467): beta-glucuronidase [K01195; EC 3.2.1.31]
* FUCA2 (104524719): plasma alpha-L-fucosidase [K01206; EC 3.2.1.51]
* FUCA1 (104517617): tissue alpha-L-fucosidase [K01206; EC 3.2.1.51]
* 104520696: beta-hexosaminidase subunit alpha [K12373; EC 3.2.1.52]
* HEXB (104526474): beta-hexosaminidase subunit beta [K12373; EC 3.2.1.52]
* MANBA (104524290): beta-mannosidase [K01192; EC 3.2.1.25]
* 104518906: hyaluronidase-1 [K01197; EC 3.2.1.35]
* 104531149: hyaluronidase-1-like [K01197; EC 3.2.1.35]
* 104531564: LOW QUALITY PROTEIN: hyaluronidase-2-like [K01197; EC 3.2.1.35]
* 104527433: LOW QUALITY PROTEIN: hyaluronidase PH-20 [K01197; EC 3.2.1.35]
* 104527434: LOW QUALITY PROTEIN: hyaluronidase-4 [K01197; EC 3.2.1.35]
* ARSB (104530574): arylsulfatase B [K01135; EC 3.1.6.12]
* ARSG (104521413): arylsulfatase G [K12381; EC 3.1.6.-]
* GALNS (104517665): N-acetylgalactosamine-6-sulfatase [K01132; EC 3.1.6.4]
* GNS (104518915): N-acetylglucosamine-6-sulfatase [K01137; EC 3.1.6.14]
* IDS (104529358): iduronate 2-sulfatase [K01136; EC 3.1.6.13]
* 104530284: lysosomal acid lipase/cholesteryl ester hydrolase [K01052; EC 3.1.1.13]
* 104521992: putative lysosomal acid lipase/cholesteryl ester hydrolase [K01052; EC 3.1.1.13]
* PLA2G15 (104532067): group XV phospholipase A2 [K06129; EC 3.1.1.5]
* DNASE2B (104524349): deoxyribonuclease-2-beta [K01158; EC 3.1.22.1]
* ACP2 (104519114): lysosomal acid phosphatase [K14410; EC 3.1.3.2]
* ASAH1 (104528140): acid ceramidase [K12348; EC 3.5.1.23]
* AGA (104518435): N(4)-(beta-N-acetylglucosaminyl)-L-asparaginase [K01444; EC 3.5.1.26]
* 104531953: LOW QUALITY PROTEIN: prosaposin-like [K12382]
* 104531952: prosaposin [K12382]
* GM2A (104523071): ganglioside GM2 activator [K12383]
* PPT1 (104532141): palmitoyl-protein thioesterase 1 [K01074; EC 3.1.2.22]
* LAMP2 (104529101): lysosome-associated membrane glycoprotein 2 [K06528]
* LAMP1 (104529654): LOW QUALITY PROTEIN: lysosome-associated membrane glycoprotein 1 [K06528]
* LAMP3 (104526500): LOW QUALITY PROTEIN: lysosome-associated membrane glycoprotein 3 [K06562]
* SCARB2 (104531801): lysosome membrane protein 2 [K12384]
* NPC1 (104520974): NPC intracellular cholesterol transporter 1 [K12385]
* NPC2 (104519841): NPC intracellular cholesterol transporter 2 [K13443]
* CTNS (104523464): cystinosin [K12386]
* SLC17A5 (104529022): sialin [K12301]
* LAPTM4A (104529077): lysosomal-associated transmembrane protein 4A [K12387]
* LAPTM5 (104528618): lysosomal-associated transmembrane protein 5 [K12387]
* LAPTM4B (104528916): lysosomal-associated transmembrane protein 4B [K12387]
* ABCA2 (104529025): LOW QUALITY PROTEIN: ATP-binding cassette sub-family A member 2 [K05642]
* ABCB9 (104524810): ATP-binding cassette sub-family B member 9 [K05656]
* ENTPD4 (104530981): ectonucleoside triphosphate diphosphohydrolase 4 [K12305; EC 3.6.1.6]
* CLN5 (104522737): ceroid-lipofuscinosis neuronal protein 5 [K12390]
* MFSD8 (104523301): major facilitator superfamily domain-containing protein 8 [K12307]
* HGSNAT (104527410): heparan-alpha-glucosaminide N-acetyltransferase [K10532; EC 2.3.1.78]
* SUMF1 (104531956): formylglycine-generating enzyme [K13444; EC 1.8.3.7]
* GNPTAB (104532149): N-acetylglucosamine-1-phosphotransferase subunits alpha/beta [K08239; EC 2.7.8.17]
* GNPTG (104522860): N-acetylglucosamine-1-phosphotransferase subunit gamma [K10087]
* NAGPA (104528724): N-acetylglucosamine-1-phosphodiester alpha-N-acetylglucosaminidase [K01125; EC 3.1.4.45]
* IGF2R (104520734): cation-independent mannose-6-phosphate receptor [K06564]
* M6PR (104531483): LOW QUALITY PROTEIN: cation-dependent mannose-6-phosphate receptor [K10089]
* CLTA (104525697): clathrin light chain A [K04644]
* CLTB (104521261): clathrin light chain B [K04645]
* 104524844: LOW QUALITY PROTEIN: clathrin heavy chain 1 [K04646]
* CLTC (104522401): clathrin heavy chain 1 [K04646]
* AP1G1 (104518357): AP-1 complex subunit gamma-1 isoform X1 [K12391]
* AP1M1 (104523282): AP-1 complex subunit mu-1 [K12393]
* AP1S2 (104520042): AP-1 complex subunit sigma-2 isoform X1 [K12394]
* 104517541: AP-1 complex subunit sigma-1A [K12394]
* AP1S3 (104530527): AP-1 complex subunit sigma-3 [K12395]
* AP3D1 (104518288): AP-3 complex subunit delta-1 [K12396]
* 104529822: AP-3 complex subunit beta-2 [K12397]
* 104526110: AP-3 complex subunit beta-1-like [K12397]
* AP3M2 (104531364): AP-3 complex subunit mu-2 [K12398]
* 104519897: AP-3 complex subunit mu-1 [K12398]
* 104519651: AP-3 complex subunit sigma-1 [K12399]
* AP4E1 (104518433): AP-4 complex subunit epsilon-1 [K12400]
* AP4B1 (104524090): LOW QUALITY PROTEIN: AP-4 complex subunit beta-1 [K12401]
* AP4S1 (104518737): AP-4 complex subunit sigma-1 [K12403]
* GGA1 (104521308): ADP-ribosylation factor-binding protein GGA1 isoform X1 [K12404]
* GGA3 (104527695): ADP-ribosylation factor-binding protein GGA3 [K12404]
* GGA2 (104522751): ADP-ribosylation factor-binding protein GGA2 [K12404]
* MCOLN1 (104518501): mucolipin-1 [K04992]
* 104519320: lipopolysaccharide-induced tumor necrosis factor-alpha factor homolog [K19363]

Compounds on the reference map, across all species:
ATP; ADP; D-Mannose; D-Mannose 6-phosphate

Related pathways:
* Other glycan degradation; Glycosaminoglycan degradation; SNARE interactions in vesicular transport; Autophagy - animal; Endocytosis
